Carbohydrate metabolism > nucleotide sugar biosynthesis > UDP-N-acetylglucosamine biosynthesis > salvage biosynthesis > N-acetylglucosamine kinase
Carica papaya, MapMan bin assignment (PLAZA 5.0)

Identifier: 3.13.9.2.1
Parent bin: Carbohydrate metabolism > nucleotide sugar biosynthesis > UDP-N-acetylglucosamine biosynthesis > salvage biosynthesis

Genes assigned to this bin (1):
- Cpa.g.sc1123.2
